A KEGG organism pathway
Organism: Pirellula sp. SH-Sr6A (Prokaryotes > Bacteria > Planctomycetota > Pirellula)
Genes are placed on KEGG's reference pathway by orthology. The organism may not use every step.

[Reaction sequence 1 (genes listed for only part of it)]
Step 1: D-Glucose 1-phosphate => UDP-glucose. UTP + D-Glucose 1-phosphate <=> Diphosphate + UDP-glucose (R00289, EC 2.7.7.9). Catalysed by UTP--glucose-1-phosphate uridylyltransferase: gtaB (VN12_19885).
Step 2: UDP-glucose => Amylose. Reaction R00292. No gene is listed for this step.
Step 3: From the substrate of step 1: D-Glucose 1-phosphate => ADP-glucose. ATP + D-Glucose 1-phosphate <=> Diphosphate + ADP-glucose (R00948, EC 2.7.7.27). Catalysed by glucose-1-phosphate adenylyltransferase: glgC_1 (VN12_11020), glgC_2 (VN12_20915).
Step 4: ADP-glucose => Amylose. ADP-glucose + Amylose <=> ADP + Amylose (R02421, EC 2.4.1.21). Catalysed by starch synthase: glgA (VN12_13415).
Step 5: Amylose <=> Starch (R02110, EC 2.4.1.18). Catalysed by 1,4-alpha-glucan branching enzyme: glgB_1 (VN12_09180), glgB_2 (VN12_13870).

[Reaction sequence 2]
Step 1: Starch => D-Glucose 1-phosphate. Starch + Orthophosphate <=> Amylose + D-Glucose 1-phosphate (R02111, EC 2.4.1.1). Catalysed by glycogen phosphorylase: glgP (VN12_10035), VN12_25885; 4-alpha-glucanotransferase: malQ (VN12_01005); 4-alpha-glucanotransferase: amyA (VN12_18300).
Step 2: D-Glucose 1-phosphate <=> D-Glucose 6-phosphate (R08639, EC 5.4.2.2). Catalysed by phosphoglucomutase: pgcA (VN12_12920).

[Further reactions]
Starch => Maltodextrin. Starch + n H2O <=> (n+1) Maltodextrin (R11261, EC 3.2.1.68). Catalysed by isoamylase: glgX_1 (VN12_10125), glgX_2 (VN12_17710).
D-Glucose 1-phosphate => CDP-glucose. CTP + D-Glucose 1-phosphate <=> Diphosphate + CDP-glucose (R00956, EC 2.7.7.33). Catalysed by glucose-1-phosphate cytidylyltransferase: rfbF (VN12_03270).
D-Glucose => D-Glucose 6-phosphate. ATP + D-Glucose <=> ADP + D-Glucose 6-phosphate (R00299, EC 2.7.1.2). Catalysed by glucokinase: glcK_1 (VN12_22195), glcK_2 (VN12_23870).
D-Glucose 6-phosphate <=> D-Fructose 6-phosphate (R00771, EC 5.3.1.9). Catalysed by glucose-6-phosphate isomerase: pgi (VN12_13670).
Maltose => D-Glucose + Amylose. Amylose + n D-Glucose <=> n Maltose (R05196, EC 2.4.1.25). Catalysed by 4-alpha-glucanotransferase: malQ; 4-alpha-glucanotransferase: amyA.
UDP-glucose => Sucrose 6'-phosphate. UDP-glucose + D-Fructose 6-phosphate <=> UDP + Sucrose 6'-phosphate (R00766, EC 2.4.1.14). Catalysed by sucrose-phosphate synthase: mfpsA_3 (VN12_23145).
D-Fructose => D-Fructose 6-phosphate. ATP + D-Fructose <=> ADP + D-Fructose 6-phosphate (R00760, EC 2.7.1.4). Catalysed by fructokinase: VN12_07555.
Sucrose => D-Fructose + Amylose. Sucrose + Amylose <=> D-Fructose + Amylose (R01823, EC 2.4.1.4). Catalysed by amylosucrase: ams (VN12_23140).

The pathway described above: Starch and sucrose metabolism - Pirellula sp. SH-Sr6A
KEGG pathway pir00500
Class: Metabolism > Carbohydrate metabolism

[Modules complete in this genome]
Glycogen biosynthesis, glucose-1P => glycogen/starch (M00854)
